# One carbon pool by folate - Rickettsia japonica
KEGG pathway rja00670
Organism: Rickettsia japonica (Prokaryotes > Bacteria > Alphaproteobacteria > Rickettsia)
Derived from the reference map by orthology, which does not show that the pathway is active here.
Class: Metabolism > Metabolism of cofactors and vitamins

C1-unit interconversion, prokaryotes (module M00140, partly present)
(1) Tetrahydrofolate <=> 5,10-Methylenetetrahydrofolate. 5,10-Methylenetetrahydrofolate + Glycine + H2O <=> Tetrahydrofolate + L-Serine (R00945, EC 2.1.2.1). Catalysed by glycine hydroxymethyltransferase: glyA (RJP_0845).
(2) 5,10-Methylenetetrahydrofolate <=> 5,10-Methenyltetrahydrofolate. 5,10-Methylenetetrahydrofolate + NADP+ <=> 5,10-Methenyltetrahydrofolate + NADPH (R01220, EC 1.5.1.5). Catalysed by methylenetetrahydrofolate dehydrogenase (NADP+) / methenyltetrahydrofolate cyclohydrolase: folD (RJP_0493).
(3) 5,10-Methenyltetrahydrofolate <=> 10-Formyltetrahydrofolate. 5,10-Methenyltetrahydrofolate + H2O <=> 10-Formyltetrahydrofolate + H+ (R01655, EC 3.5.4.9). Catalysed by methylenetetrahydrofolate dehydrogenase (NADP+) / methenyltetrahydrofolate cyclohydrolase: folD.
(4) 10-Formyltetrahydrofolate <=> Tetrahydrofolate. Reaction R00943. No gene is listed for this step.

Further reactions
  5,10-Methylenetetrahydrofolate <=> Tetrahydrofolate. 5,10-Methylenetetrahydrofolate + dUMP + NADPH + H+ <=> Tetrahydrofolate + dTMP + NADP+ (R06613, EC 2.1.1.148). Catalysed by thymidylate synthase (FAD): thyX (RJP_0321).
  Folinic acid => 5,10-Methenyltetrahydrofolate. ATP + Folinic acid + H+ <=> ADP + Orthophosphate + 5,10-Methenyltetrahydrofolate (R02301, EC 6.3.3.2). Catalysed by 5-formyltetrahydrofolate cyclo-ligase: RJP_0557.

Other genes on the map
  lpdA2 (RJP_0556): dihydrolipoamide dehydrogenase [K00382; EC 1.8.1.4]
  pdhD (RJP_0916): dihydrolipoamide dehydrogenase [K00382; EC 1.8.1.4]
